Gluconeogenesis in Antarctobacter albus

Class: Carbohydrate biosynthesis. Proteins placed by automatic annotation (unreviewed entries).

Member: pyruvate, water dikinase (EC 2.7.9.2). Genes: ppsA (OA50_00686, A0A0B3SDP6)
  pyruvate + ATP + H2O = phosphoenolpyruvate + AMP + phosphate + 2 H(+) [RHEA:11364]
Member: glucose-6-phosphate isomerase (EC 5.3.1.9). Genes: pgi_2 (OA50_01777, A0A0B3S436)
  alpha-D-glucose 6-phosphate = beta-D-fructose 6-phosphate [RHEA:11816]
Member: triose-phosphate isomerase (EC 5.3.1.1). Genes: tpiA_1 (OA50_00564, A0A0B3RUT4), tpiA_2 (OA50_04416, A0A0B3S2X4)
  D-glyceraldehyde 3-phosphate = dihydroxyacetone phosphate [RHEA:18585]
Member: phosphoenolpyruvate carboxykinase (ATP) (EC 4.1.1.49). Genes: pckA (OA50_00779, A0A0B3S3Z0)
  oxaloacetate + ATP = phosphoenolpyruvate + ADP + CO2 [RHEA:18617]
Member: pyruvate carboxylase (EC 6.4.1.1). Genes: OA50_03588 (A0A0B3SNI6)
  hydrogencarbonate + pyruvate + ATP = oxaloacetate + ADP + phosphate + H(+) [RHEA:20844]
